One subsystem of 57171.3 (emmamglass/ProbioticsAndWomensHealth), a genome-scale metabolic model of Corynebacterium mucifaciens: 3 reactions and 3 genes.
The model file names no subsystems; reactions are grouped by the subsystem or pathway that their identifiers have in BiGG, VMH, KEGG or MetaCyc, so a group may be only a fragment of its pathway.
The model names genes by KEGG entries, such as bacc:BRDCF_p905. These are probably homologs, not this organism's own genes.

1. Udp-2,3-Bis(3-Hydroxytetradecanoyl)Glucosamine:2,3-Bis-(3-Hydroxytetradecanoyl)-Alpha-D-Glucosaminyl-1-Phosphate 2,3-Bis(3-Hydroxytetradecanoyl)-Glucosaminyltransferase, EC 2.4.1.182
   UDP-2,3-bis(3-hydroxytetradecanoyl)glucosamine + Lipid X ⇌ Lipid A disaccharide + UDP  (cytosol)
   Genes: bacc:BRDCF_p905

2. Lipid-A 4'-Kinase, EC 2.7.1.130
   ATP + Lipid A disaccharide ⇌ Lipid IV(A) + ADP + H+  (cytosol)
   Genes: vei:Veis_4893

3. LAUROYLACYLTRAN-RXN, EC 2.3.1.-, 2.3.1.241
   kdo2-lipid iva + Dodecanoyl-ACP ⇌ Lauroyl-KDO2-lipid IV(A) + ACP  (cytosol)
   Genes: gpi:GPICK_15395

Genes: bacc:BRDCF_p905, gpi:GPICK_15395, vei:Veis_4893

Subsystem: Lipopolysaccharide biosynthesis